Tyrosine, Tryptophan, and Phenylalanine Metabolism in Micromonospora pattaloongensis DSM 45245
Subsystem of EMBL GEMs Micromonospora pattaloongensis DSM 45245, a genome-scale metabolic model of Micromonospora pattaloongensis DSM 45245. It holds 19 reactions and 21 genes.
The model file names no subsystems; reactions are grouped by the subsystem or pathway that their identifiers have in BiGG, VMH, KEGG or MetaCyc, so a group may be only a fragment of its pathway.

1. 3-deoxy-D-arabino-heptulosonate 7-phosphate synthetase (DDPA), EC 2.5.1.54
   D-Erythrose 4-phosphate + H2O + Phosphoenolpyruvate → 2-Dehydro-3-deoxy-D-arabino-heptonate 7-phosphate + Phosphate  (cytosol)
   Genes: WP_091549883.1 or WP_091557226.1

2. 3-dehydroquinate synthase (DHQS), EC 4.2.3.4
   2-Dehydro-3-deoxy-D-arabino-heptonate 7-phosphate → 3-Dehydroquinate + Phosphate  (cytosol)
   Genes: WP_091560620.1

3. 3-dehydroquinate dehydratase, irreversible (DHQTi), EC 4.2.1.10
   3-Dehydroquinate → 3-Dehydroshikimate + H2O  (cytosol)
   Genes: WP_091560616.1

4. Shikimate dehydrogenase (SHK3Dr), EC 1.1.1.282
   3-Dehydroshikimate + H+ + NADPH ⇌ NADP+ + Shikimate  (cytosol)
   Genes: WP_091560638.1

5. Shikimate kinase (SHKK), EC 2.7.1.71
   ATP + Shikimate → ADP + H+ + Shikimate 5-phosphate  (cytosol)
   Genes: WP_091560627.1

6. 3-phosphoshikimate 1-carboxyvinyltransferase (PSCVT), EC 2.5.1.19
   Phosphoenolpyruvate + Shikimate 5-phosphate ⇌ 5-O-(1-Carboxyvinyl)-3-phosphoshikimate + Phosphate  (cytosol)
   Genes: WP_091550281.1

7. Chorismate synthase (CHORS), EC 4.2.3.5
   5-O-(1-Carboxyvinyl)-3-phosphoshikimate → Chorismate + Phosphate  (cytosol)
   Genes: WP_091560631.1

8. Anthranilate synthase (ANS), EC 4.1.3.27
   Chorismate + L-Glutamine → Anthranilate + L-Glutamate + H+ + Pyruvate  (cytosol)
   Genes: WP_091554058.1 or WP_091557571.1

9. Anthranilate phosphoribosyltransferase (ANPRT), EC 2.4.2.18
   Anthranilate + 5-Phospho-alpha-D-ribose 1-diphosphate → Diphosphate + N-(5-Phospho-D-ribosyl)anthranilate  (cytosol)
   Genes: WP_091557093.1

10. Phosphoribosylanthranilate isomerase (irreversible) (PRAIi), EC 5.3.1.24
   N-(5-Phospho-D-ribosyl)anthranilate → 1-(2-Carboxyphenylamino)-1-deoxy-D-ribulose 5-phosphate  (cytosol)
   Genes: WP_091557473.1

11. Indole-3-glycerol-phosphate synthase (IGPS), EC 4.1.1.48
   1-(2-Carboxyphenylamino)-1-deoxy-D-ribulose 5-phosphate + H+ → C'-(3-Indolyl)-glycerol 3-phosphate + CO2 + H2O  (cytosol)
   Genes: WP_091557582.1

12. Tryptophan synthase (indoleglycerol phosphate) (TRPS1), EC 4.2.1.20
   C'-(3-Indolyl)-glycerol 3-phosphate + L-Serine → Glyceraldehyde 3-phosphate + H2O + L-Tryptophan  (cytosol)
   Genes: WP_091557585.1 and WP_091557589.1

13. Tryptophan synthase (indoleglycerol phosphate) (TRPS3), EC 4.2.1.20
   C'-(3-Indolyl)-glycerol 3-phosphate → Glyceraldehyde 3-phosphate + Indole  (cytosol)
   Genes: WP_091557585.1 and WP_091557589.1

14. Tryptophan synthase (indole) (TRPS2), EC 4.2.1.20
   Indole + L-Serine → H2O + L-Tryptophan  (cytosol)
   Genes: WP_091557585.1 and WP_091557589.1

15. Phenylalanine transaminase (PHETA1), EC 2.6.1.9
   2-Oxoglutarate + L-Phenylalanine ⇌ L-Glutamate + Phenylpyruvate  (cytosol)
   Genes: WP_091550386.1 or WP_091551866.1 or WP_091555224.1 or WP_091557508.1

16. Tyrosine transaminase (TYRTA), EC 2.6.1.1, 2.6.1.5, 2.6.1.57
   2-Oxoglutarate + L-Tyrosine ⇌ 3-(4-Hydroxyphenyl)pyruvate + L-Glutamate  (cytosol)
   Genes: WP_091550386.1 or WP_091555224.1 or WP_091557508.1

17. Chorismate mutase (CHORM), EC 5.4.99.5
   Chorismate → Prephenate  (cytosol)

18. Prephenate dehydrogenase (PPND), EC 1.3.1.12
   NAD+ + Prephenate → 3-(4-Hydroxyphenyl)pyruvate + CO2 + NADH  (cytosol)
   Genes: WP_091551488.1

19. Prephenate dehydratase (PPNDH), EC 4.2.1.91
   H+ + Prephenate → CO2 + H2O + Phenylpyruvate  (cytosol)
   Genes: WP_091551714.1

Genes: WP_091557093.1, WP_091554058.1, WP_091557571.1, WP_091560631.1, WP_091549883.1, WP_091557226.1, WP_091560620.1, WP_091560616.1, WP_091557582.1, WP_091550386.1, WP_091551866.1, WP_091555224.1, WP_091557508.1, WP_091551488.1, WP_091551714.1, WP_091557473.1, WP_091550281.1, WP_091560638.1, WP_091560627.1, WP_091557585.1, WP_091557589.1